A KEGG organism pathway
Organism: Bacillus pseudomycoides 219298 (Prokaryotes > Bacteria > Bacilli > Bacillus)
Projected from a reference pathway through KEGG orthologs, so not all of it need apply to this organism.

## Reaction sequence 1
Step 1: L-Glutamate => L-Glutamyl-tRNA(Glu). tRNA(Glu) + L-Glutamate + ATP <=> L-Glutamyl-tRNA(Glu) + Diphosphate + AMP (R05578, EC 6.1.1.17). Catalysed by glutamyl-tRNA synthetase: gltX (DJ92_5797).
Step 2: L-Glutamyl-tRNA(Glu) => (S)-4-Amino-5-oxopentanoate. L-Glutamyl-tRNA(Glu) + NADPH + H+ <=> (S)-4-Amino-5-oxopentanoate + tRNA(Glu) + NADP+ (R04109, EC 1.2.1.70). Catalysed by glutamyl-tRNA reductase: hemA (DJ92_1563).
Step 3: (S)-4-Amino-5-oxopentanoate => 5-Aminolevulinate. 5-Aminolevulinate <=> (S)-4-Amino-5-oxopentanoate (R02272, EC 5.4.3.8). Catalysed by glutamate-1-semialdehyde 2,1-aminomutase: hemL (DJ92_1558), hemL (DJ92_3106).
Step 4: 5-Aminolevulinate => Porphobilinogen. 2 5-Aminolevulinate <=> Porphobilinogen + 2 H2O (R00036, EC 4.2.1.24). Catalysed by porphobilinogen synthase: DJ92_1559.
Step 5: Porphobilinogen => Hydroxymethylbilane. 4 Porphobilinogen + H2O <=> Hydroxymethylbilane + 4 Ammonia (R00084, EC 2.5.1.61). Catalysed by hydroxymethylbilane synthase: hemC (DJ92_1561).
Step 6: Hydroxymethylbilane => Uroporphyrinogen III. Hydroxymethylbilane <=> Uroporphyrinogen III + H2O (R03165, EC 4.2.1.75). Catalysed by uroporphyrinogen-III synthase: DJ92_1560; uroporphyrinogen III methyltransferase / synthase: cobA (DJ92_2805).
Step 7: Uroporphyrinogen III => Coproporphyrinogen III. Uroporphyrinogen III <=> Coproporphyrinogen III + 4 CO2 (R03197, EC 4.1.1.37). Catalysed by uroporphyrinogen decarboxylase: hemE (DJ92_3710).
Step 8: Coproporphyrinogen III => Protoporphyrinogen IX. Coproporphyrinogen III + 2 S-Adenosyl-L-methionine <=> Protoporphyrinogen IX + 2 CO2 + 2 L-Methionine + 2 5'-Deoxyadenosine (R06895, EC 1.3.98.3). Catalysed by oxygen-independent coproporphyrinogen III oxidase: DJ92_1422, hemZ (DJ92_3449).
Step 9: Protoporphyrinogen IX => Protoporphyrin. Protoporphyrinogen IX + 3 Oxygen <=> Protoporphyrin + 3 Hydrogen peroxide (R03222, EC 1.3.3.4). Catalysed by protoporphyrinogen/coproporphyrinogen III oxidase: hemG (DJ92_3712), hemG (DJ92_5014).
Step 10: Protoporphyrin => Heme. Protoporphyrin + Fe2+ <=> Heme + 2 H+ (R00310, EC 4.98.1.1). Catalysed by protoporphyrin/coproporphyrin ferrochelatase: hemH (DJ92_3711), hemH (DJ92_3772).

## Reaction sequence 2
Step 1: L-Glutamyl-tRNA(Glu) => (S)-4-Amino-5-oxopentanoate. Reaction R04109 (hemA), as in step 2 of reaction sequence 1.
Step 2: (S)-4-Amino-5-oxopentanoate => 5-Aminolevulinate. Reaction R02272 (hemL), as in step 3 of reaction sequence 1.
Step 3: 5-Aminolevulinate => Porphobilinogen. Reaction R00036 (DJ92_1559), as in step 4 of reaction sequence 1.
Step 4: Porphobilinogen => Hydroxymethylbilane. Reaction R00084 (hemC), as in step 5 of reaction sequence 1.
Step 5: Hydroxymethylbilane => Uroporphyrinogen III. Reaction R03165 (DJ92_1560, cobA), as in step 6 of reaction sequence 1.
Step 6: Uroporphyrinogen III => Coproporphyrinogen III. Reaction R03197 (hemE), as in step 7 of reaction sequence 1.
Step 7: Coproporphyrinogen III => Coproporphyrin III. Coproporphyrinogen III + 3 Oxygen <=> Coproporphyrin III + 3 Hydrogen peroxide (R04178, EC 1.3.3.15). Catalysed by protoporphyrinogen/coproporphyrinogen III oxidase: hemG.
Step 8: Coproporphyrin III => Fe-coproporphyrin III. Fe-coproporphyrin III + 2 H+ <=> Coproporphyrin III + Fe2+ (R11329, EC 4.99.1.9). Catalysed by protoporphyrin/coproporphyrin ferrochelatase: hemH.
Step 9: Fe-coproporphyrin III => Heme. Fe-coproporphyrin III + 2 Hydrogen peroxide <=> Heme + 2 CO2 + 4 H2O (R11522, EC 1.3.98.5). Catalysed by hydrogen peroxide-dependent heme synthase: DJ92_2476.

## Reaction sequence 3
Step 1: L-Glutamyl-tRNA(Glu) => (S)-4-Amino-5-oxopentanoate. Reaction R04109 (hemA), as in step 2 of reaction sequence 1.
Step 2: (S)-4-Amino-5-oxopentanoate => 5-Aminolevulinate. Reaction R02272 (hemL), as in step 3 of reaction sequence 1.
Step 3: 5-Aminolevulinate => Porphobilinogen. Reaction R00036 (DJ92_1559), as in step 4 of reaction sequence 1.
Step 4: Porphobilinogen => Hydroxymethylbilane. Reaction R00084 (hemC), as in step 5 of reaction sequence 1.
Step 5: Hydroxymethylbilane => Uroporphyrinogen III. Reaction R03165 (DJ92_1560, cobA), as in step 6 of reaction sequence 1.
Step 6: Uroporphyrinogen III => Precorrin 2. 2 S-Adenosyl-L-methionine + Uroporphyrinogen III <=> 2 S-Adenosyl-L-homocysteine + Precorrin 2 (R03194, EC 2.1.1.107). Catalysed by uroporphyrin-III C-methyltransferase: cobA (DJ92_4076); uroporphyrinogen III methyltransferase / synthase: cobA.
Step 7: Precorrin 2 => Sirohydrochlorin. Precorrin 2 + NAD+ <=> Sirohydrochlorin + NADH + H+ (R03947, EC 1.3.1.76). Catalysed by precorrin-2 dehydrogenase: DJ92_2803, DJ92_4078.
Step 8: Sirohydrochlorin => Siroheme. Siroheme + 2 H+ <=> Fe2+ + Sirohydrochlorin (R02864, EC 4.99.1.4). Catalysed by sirohydrochlorin ferrochelatase: DJ92_4077.

## Further reactions
* Cob(II)yrinate a,c diamide => Adenosyl cobyrinate a,c diamide. 2 ATP + 2 Cob(II)yrinate a,c diamide + [Reduced NADPH---hemoprotein reductase] <=> 2 Triphosphate + 2 Adenosyl cobyrinate a,c diamide + [Oxidized NADPH---hemoprotein reductase] (R12184, EC 2.5.1.17). Catalysed by cob(I)alamin adenosyltransferase: yvqK (DJ92_4126).
* Glycine => 5-Aminolevulinate. Succinyl-CoA + Glycine <=> 5-Aminolevulinate + CoA + CO2 (R00830, EC 2.3.1.37). Catalysed by 5-aminolevulinate synthase: hemA (DJ92_5566).
* Fe-coproporphyrin III => Heme. Fe-coproporphyrin III + 2 S-Adenosyl-L-methionine <=> Heme + 2 CO2 + 2 5'-Deoxyadenosine + 2 L-Methionine (R12002, EC 1.3.98.6). Catalysed by AdoMet-dependent heme synthase: DJ92_2126.
* Cob(I)yrinate a,c diamide => Adenosyl cobyrinate a,c diamide. Cob(I)yrinate a,c diamide + ATP <=> Adenosyl cobyrinate a,c diamide + Triphosphate (R05220, EC 2.5.1.17). Catalysed by cob(I)alamin adenosyltransferase: yvqK.
* Uroporphyrinogen I => Coproporphyrinogen I. Uroporphyrinogen I <=> Coproporphyrinogen I + 4 CO2 (R04972, EC 4.1.1.37). Catalysed by uroporphyrinogen decarboxylase: hemE.
* Heme => Heme O. Heme + H2O + trans,trans-Farnesyl diphosphate <=> Heme O + Diphosphate (R07411, EC 2.5.1.141). Catalysed by heme o synthase: cyoE (DJ92_1037), cyoE (DJ92_4351).
* Heme O => Heme A. Heme O + H2O + 2 Acceptor <=> Heme A + 2 Reduced acceptor (R07412, EC 1.17.99.9). Catalysed by heme a synthase: ctaA (DJ92_1038).
* Heme => 5-Oxo-delta-bilirubin + Fe2+. Heme + 5 Reduced acceptor + 4 Oxygen <=> 5-Oxo-delta-bilirubin + Fe2+ + Formaldehyde + 5 Acceptor + 4 H2O (R10468, EC 1.14.99.48). Catalysed by heme oxygenase (staphylobilin-producing): DJ92_71.
* Cob(I)alamin => Cobamide coenzyme. ATP + Cob(I)alamin <=> Triphosphate + Cobamide coenzyme (R01492, EC 2.5.1.17). Catalysed by cob(I)alamin adenosyltransferase: yvqK.
* Cobinamide => Adenosyl cobinamide. ATP + Cobinamide <=> Triphosphate + Adenosyl cobinamide (R07268, EC 2.5.1.17). Catalysed by cob(I)alamin adenosyltransferase: yvqK.

This pathway is Porphyrin metabolism - Bacillus pseudomycoides 219298.
KEGG pathway bmyc00860
Class: Metabolism > Metabolism of cofactors and vitamins

Porphyrins are a group of chemical compounds with the backbone ring structure consisting of four linked pyrrole units. Metal complexes of porphyrins, as well as those of corrinoids with the one-carbon shorter ring structure, play important biological roles. They include iron-containing heme, magnesium-containing chlorophyll, nickel-containing coenzyme F430 and cobalt-containing cobamide (such as vitamin B12 coenzyme) as shown in this map.

## Modules complete in this genome
* Heme biosynthesis, plants and bacteria, glutamate => heme (M00121)
* Siroheme biosynthesis, glutamyl-tRNA => siroheme (M00846)
* Heme biosynthesis, bacteria, glutamyl-tRNA => coproporphyrin III => heme (M00926)
